# Ascorbate and aldarate metabolism - Yersinia hibernica CFS1934
KEGG pathway yhi00053
Organism: Yersinia hibernica CFS1934 (Prokaryotes > Bacteria > Enterobacteria > Yersinia)
Derived from the reference map by orthology, which does not show that the pathway is active here.
Class: Metabolism > Carbohydrate metabolism

Ascorbate degradation, ascorbate => D-xylulose-5P (module M00550, partly present)
1. Ascorbate => L-Ascorbate 6-phosphate. Protein N(pi)-phospho-L-histidine + Ascorbate <=> Protein histidine + L-Ascorbate 6-phosphate (R07671, EC 2.7.1.194). Catalysed by ascorbate PTS system EIIA or EIIAB component: D5F51_05150; ascorbate PTS system EIIB component: D5F51_05145; ascorbate PTS system EIIC component: D5F51_05140.
2. L-Ascorbate 6-phosphate => 3-Dehydro-L-gulonate 6-phosphate. Reaction R07677. No gene is listed for this step.
3. 3-Dehydro-L-gulonate 6-phosphate => L-Xylulose 5-phosphate. Reaction R07125. No gene is listed for this step.
4. L-Xylulose 5-phosphate => L-Ribulose 5-phosphate. L-Ribulose 5-phosphate <=> L-Xylulose 5-phosphate (R03244, EC 5.1.3.22). Catalysed by L-ribulose-5-phosphate 3-epimerase: D5F51_14820.
5. L-Ribulose 5-phosphate <=> D-Xylulose 5-phosphate (R05850, EC 5.1.3.4). Catalysed by L-ribulose-5-phosphate 4-epimerase: araD (D5F51_09020), D5F51_14790.

Further reactions
* UDP-glucose => UDP-glucuronate. UDP-glucose + H2O + 2 NAD+ <=> UDP-glucuronate + 2 NADH + 2 H+ (R00286, EC 1.1.1.22). Catalysed by UDPglucose 6-dehydrogenase: D5F51_09345.
* L-Galactose => L-Galactono-1,4-lactone. L-Galactose + NAD+ <=> L-Galactono-1,4-lactone + NADH + H+ (R07675, EC 1.1.1.122). Catalysed by D-threo-aldose 1-dehydrogenase: D5F51_15705.
* 5-Dehydro-4-deoxy-D-glucarate <=> 2-Hydroxy-3-oxopropanoate + Pyruvate. 5-Dehydro-4-deoxy-D-glucarate <=> Pyruvate + 2-Hydroxy-3-oxopropanoate (R02754, EC 4.1.2.20). Catalysed by 2-dehydro-3-deoxyglucarate aldolase: D5F51_01960.
* 2-Hydroxy-3-oxopropanoate + Pyruvate <=> 2-Dehydro-3-deoxy-D-glucarate (R03277, EC 4.1.2.20). Catalysed by 2-dehydro-3-deoxyglucarate aldolase: D5F51_01960.
* L-Galactonate => D-Tagaturonate. L-Galactonate + NAD+ <=> D-Tagaturonate + NADH + H+ (R12146, EC 1.1.1.414). Catalysed by L-galactonate 5-dehydrogenase: D5F51_06765.
* 3-Dehydro-L-gulonate => 3-Dehydro-L-gulonate 6-phosphate. 3-Dehydro-L-gulonate + ATP <=> 3-Dehydro-L-gulonate 6-phosphate + ADP (R07127, EC 2.7.1.53). Catalysed by L-xylulokinase: D5F51_14825.
